A KEGG organism pathway
Organism: Rhinopithecus bieti (black snub-nosed monkey) (Eukaryotes > Animals > Mammals > Primates)
Projected from a reference pathway through KEGG orthologs, so not all of it need apply to this organism.

Interactions and regulation (reference wiring, genes placed by orthology):
* Key: -> activation, -| inhibition, => induced expression, =| repressed expression, --- binding, -+- dissociation, ..> indirect effect, -/- lost interaction, ... state change.
* C2 -> C3
* C3 -> C3AR1
* C3AR1 -> NFKB1/RELA (indirect effect)
* NFKB1/RELA -/- NFKBIA
* NFKB1/RELA => TNF; IL1B; IL6; IL12A/IL12B; CXCL8
* C5 -> C5AR1
* C5AR1 -> NFKB1/RELA (indirect effect)
* CD14 -> TLR4
* TLR4 -> the complex of MYD88 + TIRAP
* Ethanol -> C1QA/C1QB/C1QC
* Ethanol -> IL17A (indirect effect)
* IL17A -> the complex of IL17RA + IL17RC
* the complex of IL17RA + IL17RC -> NFKBIA (indirect effect)
* the complex of LY96 + TLR4 -> TICAM1
* TICAM1 -> the complex of TRAF3 + TRAF6
* MYD88 -> the complex of IRAK1 + IRAK4
* the complex of IRAK1 + IRAK4 -> TRAF6
* TRAF6 -> the complex of MAP3K7 + TAB1 + TAB2
* the complex of MAP3K7 + TAB1 + TAB2 -> CHUK/IKBKB/IKBKG (phosphorylation)
* CHUK/IKBKB/IKBKG phosphorylates NFKBIA
* TRAF3 -> the complex of TBK1 + IKBKE
* the complex of TBK1 + IKBKE -> IRF3 (phosphorylation)
* IRF3 => IFNA8 group (IFNA8, IFNA6, 108525122 [IFNA], 108525752 [IFNA], 108536996 [IFNA], 108537115 [IFNA], 108538560 [IFNA]); IFNB1
* NFKB1/RELA => 108513563 [CXCL1_2_3] group (108513563 [CXCL1_2_3], 108515821 [CXCL1_2_3], 108523516 [CXCL1_2_3], 108539234 [CXCL1_2_3], 108539235 [CXCL1_2_3])
* FASLG -> FAS
* FAS -> FADD
* FADD -> CASP8
* CASP8 -> 108512689 [CASP3]
* TNF -> TNFRSF1A
* TNFRSF1A -> the complex of FADD + TRADD; the complex of RIPK1 + TRADD
* TNFRSF1A -> SREBF1 (indirect effect)
* the complex of FADD + TRADD -> CASP8
* the complex of RIPK1 + TRADD -> the complex of MAP3K7 + TAB3 + TAB2
* the complex of MAP3K7 + TAB3 + TAB2 -> CHUK/IKBKB/IKBKG (phosphorylation)
* SREBF1 -> SREBF1 (indirect effect)
* SREBF1 => FASN/108525064 [FASN]; SCD5/SCD; LPIN1/LPIN2
* TRA2B/TRA2A -> LPIN1/LPIN2
* LPIN1/LPIN2 -> the complex of PPARA + PPARGC1A
* LPIN1/LPIN2 -| SREBF1
* the complex of PPARA + PPARGC1A => CPT1A; ACADVL; ACADM; ACOX1/ACOX3; FABP1
* ADIPOQ -> ADIPOR2/ADIPOR1
* ADIPOR2/ADIPOR1 -> Calcium cation (indirect effect)
* Calcium cation -> CAMKK2
* CAMKK2 -> PRKAA2 group (PRKAA2, PRKAA1, PRKAB2, PRKAB1, PRKAG3, PRKAG2, PRKAG1) (phosphorylation)
* PRKAA2 group -> PPARGC1A; MLYCD (phosphorylation)
* PRKAA2 group -| ACACB (phosphorylation)
* PRKAA2 group -> NAD+
* PRKAA2 group -| SREBF1 (indirect effect)
* NAD+ -> SIRT1
* Ethanol -| ADIPOR2/ADIPOR1; PRKAA2 group (indirect effect)
* Ethanol -> NOX4
* NOX4 -> Reactive oxygen species
* Reactive oxygen species -| AKT3/AKT1/AKT2
* Reactive oxygen species -> MAP3K5; MAP2K3/MAP2K6; MAP3K14
* MAP3K5 -> MAP2K4/MAP2K7
* MAP2K4/MAP2K7 -> MAPK9/MAPK10/MAPK8 (phosphorylation)
* AKT3/AKT1/AKT2 -> CTNNB1 (phosphorylation)
* AKT3/AKT1/AKT2 -| GSK3B (phosphorylation)
* GSK3B -| CTNNB1 (phosphorylation)
* CTNNB1 -> TCF7 group (TCF7, TCF7L1, TCF7L2, LEF1)
* TCF7 group => CCND1
* MAP2K3/MAP2K6 -> MAPK14 group (MAPK14, MAPK13, MAPK12, MAPK11)
* MAP3K14 -> CHUK/IKBKB/IKBKG
* NFKBIA -/- RELA/NFKB1
* Acetaldehyde -| PRKAA2 group (indirect effect)
* Malonyl-CoA -| CPT1A/CPT1C/108539398 [CPT1B]
* Reactive oxygen species -| PRKAA2 group (indirect effect)

Genes:
* ADH5 (108531854): alcohol dehydrogenase class-3 [K00121; EC 1.1.1.284, 1.1.1.1]
* ALDH2 (108512199): aldehyde dehydrogenase, mitochondrial isoform X1 [K00128; EC 1.2.1.3]
* ALDH1B1 (108516218): aldehyde dehydrogenase X, mitochondrial [K00128; EC 1.2.1.3]
* ALDH3A2 (108521942): LOW QUALITY PROTEIN: fatty aldehyde dehydrogenase [K00128; EC 1.2.1.3]
* ALDH9A1 (108538368): 4-trimethylaminobutyraldehyde dehydrogenase [K00149; EC 1.2.1.47, 1.2.1.3]
* ACOX1 (108537328): peroxisomal acyl-coenzyme A oxidase 1 [K00232; EC 1.3.3.6]
* ACOX3 (108543226): peroxisomal acyl-coenzyme A oxidase 3 isoform X1 [K00232; EC 1.3.3.6]
* ACADM (108515020): medium-chain specific acyl-CoA dehydrogenase, mitochondrial [K00249; EC 1.3.8.7]
* SCD5 (108516988): stearoyl-CoA desaturase 5 isoform X1 [K00507; EC 1.14.19.1]
* SCD (108535126): acyl-CoA desaturase isoform X1 [K00507; EC 1.14.19.1]
* 108525064: LOW QUALITY PROTEIN: fatty acid synthase-like [K00665; EC 2.3.1.85]
* FASN (108534089): LOW QUALITY PROTEIN: fatty acid synthase [K00665; EC 2.3.1.85]
* C2 (108520263): complement C2 isoform X1 [K01332; EC 3.4.21.43]
* MLYCD (108521245): malonyl-CoA decarboxylase, mitochondrial [K01578; EC 4.1.1.9]
* ACACB (108534384): acetyl-CoA carboxylase 2 isoform X1 [K01946; EC 6.4.1.2, 6.3.4.14, 2.1.3.15]
* CTNNB1 (108542618): catenin beta-1 isoform X1 [K02105]
* 108512689: LOW QUALITY PROTEIN: caspase-3-like [K02187; EC 3.4.22.56]
* FADD (108538801): FAS-associated death domain protein [K02373]
* NFKB1 (108532817): nuclear factor NF-kappa-B p105 subunit isoform X1 [K02580]
* TCF7 (108529562): LOW QUALITY PROTEIN: transcription factor 7 [K02620]
* RIPK1 (108514229): LOW QUALITY PROTEIN: receptor-interacting serine/threonine-protein kinase 1 [K02861; EC 2.7.11.1]
* GSK3B (108541757): glycogen synthase kinase-3 beta isoform X1 [K03083; EC 2.7.11.26]
* TNF (108520255): tumor necrosis factor isoform X1 [K03156]
* TNFRSF1A (108536511): tumor necrosis factor receptor superfamily member 1A [K03158]
* TRADD (108515408): tumor necrosis factor receptor type 1-associated DEATH domain protein isoform X1 [K03171]
* TRAF3 (108514953): TNF receptor-associated factor 3 [K03174]
* TRAF6 (108535559): TNF receptor-associated factor 6 isoform X1 [K03175; EC 2.3.2.27]
* C1QA (108538441): complement C1q subcomponent subunit A [K03986]
* C1QB (108538439): complement C1q subcomponent subunit B [K03987]
* C1QC (108538440): complement C1q subcomponent subunit C [K03988]
* C3 (108534593): complement C3 [K03990]
* C5 (108537092): complement C5 [K03994]
* C3AR1 (108543699): C3a anaphylatoxin chemotactic receptor [K04009]
* C5AR1 (108540047): C5a anaphylatoxin chemotactic receptor 1 [K04010]
* FASLG (108526259): tumor necrosis factor ligand superfamily member 6 [K04389]
* FAS (108526609): tumor necrosis factor receptor superfamily member 6 isoform X1 [K04390]
* CD14 (108530826): monocyte differentiation antigen CD14 [K04391]
* CASP8 (108532002): caspase-8 isoform X1 [K04398; EC 3.4.22.61]
* TAB1 (108520466): TGF-beta-activated kinase 1 and MAP3K7-binding protein 1 [K04403]
* TAB2 (108536673): TGF-beta-activated kinase 1 and MAP3K7-binding protein 2 [K04404]
* MAP3K5 (108522968): mitogen-activated protein kinase kinase kinase 5 [K04426; EC 2.7.11.25]
* MAP3K7 (108539499): mitogen-activated protein kinase kinase kinase 7 isoform X1 [K04427; EC 2.7.11.25]
* MAP2K4 (108517313): dual specificity mitogen-activated protein kinase kinase 4 isoform X1 [K04430; EC 2.7.12.2]
* MAP2K7 (108534524): dual specificity mitogen-activated protein kinase kinase 7 isoform X1 [K04431; EC 2.7.12.2]
* MAP2K3 (108521513): dual specificity mitogen-activated protein kinase kinase 3 isoform X1 [K04432; EC 2.7.12.2]
* MAP2K6 (108523215): dual specificity mitogen-activated protein kinase kinase 6 isoform X1 [K04433; EC 2.7.12.2]
* MAPK9 (108517508): mitogen-activated protein kinase 9 isoform X1 [K04440; EC 2.7.11.24]
* MAPK10 (108521141): mitogen-activated protein kinase 10 isoform X1 [K04440; EC 2.7.11.24]
* MAPK8 (108537794): mitogen-activated protein kinase 8 [K04440; EC 2.7.11.24]
* MAPK14 (108528326): mitogen-activated protein kinase 14 isoform X1 [K04441; EC 2.7.11.24]
* MAPK13 (108528327): mitogen-activated protein kinase 13 [K04441; EC 2.7.11.24]
* MAPK12 (108539403): mitogen-activated protein kinase 12 isoform X1 [K04441; EC 2.7.11.24]
* MAPK11 (108539422): mitogen-activated protein kinase 11 [K04441; EC 2.7.11.24]
* AKT3 (108512498): RAC-gamma serine/threonine-protein kinase [K04456; EC 2.7.11.1]
* AKT1 (108521880): LOW QUALITY PROTEIN: RAC-alpha serine/threonine-protein kinase [K04456; EC 2.7.11.1]
* AKT2 (108539069): RAC-beta serine/threonine-protein kinase isoform X1 [K04456; EC 2.7.11.1]
* MAP3K14 (108532216): mitogen-activated protein kinase kinase kinase 14 [K04466; EC 2.7.11.25]
* CHUK (108535077): inhibitor of nuclear factor kappa-B kinase subunit alpha isoform X1 [K04467; EC 2.7.11.10]
* TCF7L1 (108542809): transcription factor 7-like 1 [K04490]
* TCF7L2 (108542456): transcription factor 7-like 2 isoform X1 [K04491]
* LEF1 (108515891): lymphoid enhancer-binding factor 1 isoform X1 [K04492]
* CCND1 (108538745): G1/S-specific cyclin-D1 [K04503]
* IL1B (108541809): interleukin-1 beta [K04519]
* MYD88 (108512239): myeloid differentiation primary response protein MyD88 isoform X1 [K04729]
* IRAK1 (108535063): LOW QUALITY PROTEIN: interleukin-1 receptor-associated kinase 1 [K04730; EC 2.7.11.1]
* IRAK4 (108539989): interleukin-1 receptor-associated kinase 4 [K04733; EC 2.7.11.1]
* NFKBIA (108519636): NF-kappa-B inhibitor alpha [K04734]
* RELA (108543519): transcription factor p65 [K04735]
* IL17RA (108535783): interleukin-17 receptor A isoform X1 [K05164]
* IL17RC (108512285): interleukin-17 receptor C isoform X1 [K05166]
* LBP (108519854): lipopolysaccharide-binding protein [K05399]
* LY96 (108515052): lymphocyte antigen 96 isoform X1 [K05400]
* TIRAP (108542317): toll/interleukin-1 receptor domain-containing adapter protein isoform X1 [K05403]
* IL6 (108529326): interleukin-6 isoform X1 [K05405]
* IL12A (108514790): interleukin-12 subunit alpha isoform X1 [K05406]
* TBK1 (108529966): LOW QUALITY PROTEIN: serine/threonine-protein kinase TBK1 [K05410; EC 2.7.11.10]
* IRF3 (108535826): interferon regulatory factor 3 [K05411]
* 108525122: interferon alpha [K05414]
* 108525752: interferon alpha [K05414]
* IFNA8 (108536968): LOW QUALITY PROTEIN: interferon alpha-8 [K05414]
* 108536996: interferon alpha [K05414]
* 108537115: interferon alpha [K05414]
* IFNA6 (108537124): interferon alpha-6 [K05414]
* 108538560: interferon alpha [K05414]
* IFNB1 (108538565): interferon beta [K05415]
* IL12B (108537933): interleukin-12 subunit beta [K05425]
* IL17A (108513762): interleukin-17A [K05489]
* 108513563: C-X-C motif chemokine 1/2/3 [K05505]
* 108515821: C-X-C motif chemokine 1/2/3 [K05505]
* 108523516: C-X-C motif chemokine 1/2/3 [K05505]
* 108539234: C-X-C motif chemokine 1/2/3 [K05505]
* 108539235: C-X-C motif chemokine 1/2/3 [K05505]
* TICAM1 (108512106): LOW QUALITY PROTEIN: TIR domain-containing adapter molecule 1 [K05842]
* SREBF1 (108544463): sterol regulatory element-binding protein 1 [K07197]
* PRKAA2 (108532936): 5'-AMP-activated protein kinase catalytic subunit alpha-2 [K07198; EC 2.7.11.31]
* PRKAA1 (108544746): 5'-AMP-activated protein kinase catalytic subunit alpha-1 isoform X1 [K07198; EC 2.7.11.31]
* PRKAB2 (108517082): 5'-AMP-activated protein kinase subunit beta-2 [K07199]
* PRKAB1 (108534006): 5'-AMP-activated protein kinase subunit beta-1 isoform X1 [K07199]
* PRKAG3 (108518487): 5'-AMP-activated protein kinase subunit gamma-3 isoform X1 [K07200]
* PRKAG2 (108523111): 5'-AMP-activated protein kinase subunit gamma-2 [K07200]
* PRKAG1 (108543920): 5'-AMP-activated protein kinase subunit gamma-1 isoform X1 [K07200]
* FOXO1 (108514115): forkhead box protein O1 [K07201]
* PPARGC1A (108526071): peroxisome proliferator-activated receptor gamma coactivator 1-alpha isoform X1 [K07202]
* IKBKB (108540719): inhibitor of nuclear factor kappa-B kinase subunit beta isoform X1 [K07209; EC 2.7.11.10]
* IKBKG (108518784): NF-kappa-B essential modulator [K07210]
* IKBKE (108535149): inhibitor of nuclear factor kappa-B kinase subunit epsilon isoform X1 [K07211; EC 2.7.11.10]
* PPARA (108514544): peroxisome proliferator-activated receptor alpha isoform X1 [K07294]
* ADIPOQ (108530435): adiponectin [K07296]
* ADIPOR2 (108522814): adiponectin receptor protein 2 [K07297]
* ADIPOR1 (108545073): adiponectin receptor protein 1 [K07297]
* CAMKK2 (108529638): calcium/calmodulin-dependent protein kinase kinase 2 isoform X1 [K07359; EC 2.7.11.17]
* CYP2E1 (108543398): cytochrome P450 family 2 subfamily E1 [K07415; EC 1.14.14.-]
* FABP1 (108518885): fatty acid-binding protein 1, liver [K08750]
* CPT1A (108538087): carnitine O-palmitoyltransferase 1, liver isoform [K08765; EC 2.3.1.21]
* FOXO3 (108533814): forkhead box protein O3 [K09408]
* ACADVL (108514298): very long-chain specific acyl-CoA dehydrogenase, mitochondrial [K09479; EC 1.3.8.9]
* CXCL8 (108523449): interleukin-8 [K10030]
* TLR4 (108530054): toll-like receptor 4 isoform X1 [K10160]
* SIRT1 (108514897): LOW QUALITY PROTEIN: NAD-dependent protein deacetylase sirtuin-1 [K11411; EC 2.3.1.286]
* TAB3 (108539169): TGF-beta-activated kinase 1 and MAP3K7-binding protein 3 [K12793]
* TRA2B (108525460): transformer-2 protein homolog beta isoform X1 [K12897]
* TRA2A (108529780): transformer-2 protein homolog alpha [K12897]
* ADH1C (108515445): alcohol dehydrogenase 1C isoform X1 [K13951; EC 1.1.1.1]
* ADH7 (108515448): alcohol dehydrogenase class 4 mu/sigma chain [K13951; EC 1.1.1.1]
* 108523706: alcohol dehydrogenase 1A-like [K13951; EC 1.1.1.1]
* 108543862: alcohol dehydrogenase 1B-like [K13951; EC 1.1.1.1]
* ADH6 (108531878): LOW QUALITY PROTEIN: alcohol dehydrogenase 6 [K13952; EC 1.1.1.1]
* ADH4 (108531853): alcohol dehydrogenase 4 [K13980; EC 1.1.1.1]
* ALDH7A1 (108537700): alpha-aminoadipic semialdehyde dehydrogenase [K14085; EC 1.2.1.31, 1.2.1.8, 1.2.1.3]
* LPIN1 (108516505): phosphatidate phosphatase LPIN1 isoform X1 [K15728; EC 3.1.3.4]
* LPIN2 (108533556): phosphatidate phosphatase LPIN2 isoform X1 [K15728; EC 3.1.3.4]
* 108539398: carnitine O-palmitoyltransferase 1, muscle isoform-like [K19523; EC 2.3.1.21]
* CPT1C (108535821): carnitine O-palmitoyltransferase 1, brain isoform isoform X1 [K19524; EC 2.3.1.21]
* NOX4 (108539154): NADPH oxidase 4 isoform X1 [K21423; EC 1.6.3.-]

The pathway described above: Alcoholic liver disease - Rhinopithecus bieti (black snub-nosed monkey)
KEGG pathway rbb04936
Class: Human Diseases > Endocrine and metabolic disease

Alcoholic liver disease (ALD) refers to the damages to the liver and its functions due to alcohol overconsumption. It ranges from simple steatosis to steatohepatitis, cirrhosis, and even hepatocellular carcinoma. Alcohol consumption promotes liver inflammation by increasing the translocation of gut-derived endotoxins to the portal circulation and activating Kupffer cells to produce TNF-alpha through the LPS/Toll like receptor (TLR) 4 pathways. TNF-alpha induces hepatocellular damage. When alcohol intake is chronic and heavy, steatosis is caused via generation of acetaldehyde, reactive oxygen species (ROS) and ER stress. ROS inhibits key hepatic transcriptional regulators such as AMP-activated kinase (AMPK) and peroxisome proliferator-activated receptor alpha (PPAR-alpha), which are responsible for fatty acid oxidation and export via ACC and CPT-1. The blockade of AMPK also leads to overexpression of SREBP-1, resulting in an increase of de novo lipogenesis. Moreover, excessive intracellular ROS production induced by ethanol and its metabolite have a critical role in ethanol-induced apoptosis, which may be the critical process in the exacerbation of ALD. It is inferred that the apoptotic signal derived from ROS that was produced by NOX, is mainly transduced through the JNK and p38 MAPK pathways.
